L-phenylalanine biosynthesis in Shewanella sediminis HAW-EB3

Class: Amino-acid biosynthesis. Proteins placed by automatic annotation (unreviewed entries).

Sub-pathway: phenylpyruvate from prephenate
Step 1 of 1: prephenate dehydratase (EC 4.2.1.51); chorismate mutase (EC 5.4.99.5). Genes: Ssed_1168 (A8FSF6)
  prephenate + H(+) = 3-phenylpyruvate + CO2 + H2O [RHEA:21648]
  chorismate = prephenate [RHEA:13897]
